MapMan bin: Lipid metabolism > phytosterol biosynthesis > plant sterol pathway > sterol delta8-delta7 isomerase
Species: Populus trichocarpa
Database: MapMan bin assignment (PLAZA 5.0)
Identifier: 5.5.1.4
Parent bin: Lipid metabolism > phytosterol biosynthesis > plant sterol pathway

Genes assigned to this bin (2):
- Potri.001G070301
- LOC7496516 (probable 3-beta-hydroxysteroid-Delta(8),Delta(7)-isomerase)
